A KEGG organism pathway
Organism: Halohasta litchfieldiae (Prokaryotes > Archaea > Methanobacteriota > Halohasta)
Projected from a reference pathway through KEGG orthologs, so not all of it need apply to this organism.
Only part of this genome's gene assignments is listed here.

Reactions
L-Glutamate => gamma-L-Glutamyl-L-cysteine. ATP + L-Glutamate + L-Cysteine <=> ADP + Orthophosphate + gamma-L-Glutamyl-L-cysteine (R00894, EC 6.3.2.2). Catalysed by glutamate---cysteine ligase / carboxylate-amine ligase: halTADL_2988.
NADP+ => NADPH. Isocitrate + NADP+ <=> 2-Oxoglutarate + CO2 + NADPH + H+ (R00267, EC 1.1.1.42). Catalysed by isocitrate dehydrogenase: halTADL_0758.
NADP+ => NADPH. 6-Phospho-D-gluconate + NADP+ <=> D-Ribulose 5-phosphate + CO2 + NADPH + H+ (R01528, EC 1.1.1.44). Catalysed by 6-phosphogluconate dehydrogenase: halTADL_2122.
Bis-gamma-glutamylcystine => gamma-L-Glutamyl-L-cysteine. 2 gamma-L-Glutamyl-L-cysteine + NADP+ <=> Bis-gamma-glutamylcystine + NADPH + H+ (R02742, EC 1.8.1.13). Catalysed by bis-gamma-glutamylcystine reductase: halTADL_2087.

Name of this pathway: Glutathione metabolism - Halohasta litchfieldiae
KEGG pathway hae00480
Class: Metabolism > Metabolism of other amino acids
